Carbohydrate metabolism > sucrose metabolism > degradation > sucrose synthase
Dioscorea dumetorum, MapMan bin assignment (PLAZA 5.0)

Identifier: 3.1.4.2
Parent bin: Carbohydrate metabolism > sucrose metabolism > degradation

Genes assigned to this bin (11):
DDU002G0595, DDU049G0496, DDU051G0004, DDU256G0355, DDU320G0011, DDU467G0004, DDU539G0054, DDU550G0739, DDU689G0225, DDU859G0002, DDU915G0012
